Organism: Veronia nyctiphanis. Proteins placed by automatic annotation (unreviewed entries).

Sub-pathway: protein N(6)-(lipoyl)lysine from octanoyl-[acyl-carrier-protein]
Step 1 of 2: lipoyl(octanoyl) transferase (EC 2.3.1.181). Genes: lipB (CS022_11310, A0A4Q0YRB9)
  octanoyl-[ACP] + L-lysyl-[protein] = N(6)-octanoyl-L-lysyl-[protein] + holo-[ACP] + H(+) [RHEA:17665]
Step 2 of 2: lipoyl synthase (EC 2.8.1.8). Genes: lipA (CS022_11315, A0A4Q0YQ26)
  [[Fe-S] cluster scaffold protein carrying a second [4Fe-4S](2+) cluster] + N(6)-octanoyl-L-lysyl-[protein] + 2 oxidized [2Fe-2S]-[ferredoxin] + 2 S-adenosyl-L-methionine + 4 H(+) = [[Fe-S] cluster scaffold protein] + N(6)-[(R)-dihydrolipoyl]-L-lysyl-[protein] + 4 Fe(3+) + 2 hydrogen sulfide + 2 5'-deoxyadenosine + 2 L-methionine + 2 reduced [2Fe-2S]-[ferredoxin] [RHEA:16585]

Pathway: protein lipoylation via endogenous pathway (protein modification) in Veronia nyctiphanis.
